Protein homeostasis > ubiquitin-proteasome system > membrane-associated protein degradation > ER-associated protein degradation (ERAD)
Fragaria vesca, MapMan bin assignment (PLAZA 5.0)

Identifier: 19.2.4.2
Parent bin: Protein homeostasis > ubiquitin-proteasome system > membrane-associated protein degradation
Child terms with annotated genes: Protein homeostasis > ubiquitin-proteasome system > membrane-associated protein degradation > ER-associated protein degradation (ERAD) > HRD1 E3 ubiquitin ligase complex (8); Protein homeostasis > ubiquitin-proteasome system > membrane-associated protein degradation > ER-associated protein degradation (ERAD) > substrate extraction (5); Protein homeostasis > ubiquitin-proteasome system > membrane-associated protein degradation > ER-associated protein degradation (ERAD) > substrate processing (5); Protein homeostasis > ubiquitin-proteasome system > membrane-associated protein degradation > ER-associated protein degradation (ERAD) > delivery to proteasome (6)

Protein homeostasis > ubiquitin-proteasome system > membrane-associated protein degradation > ER-associated protein degradation (ERAD) > HRD1 E3 ubiquitin ligase complex (8):
FvH4_1g02000, FvH4_2g20120, FvH4_3g35650, FvH4_4g07340, FvH4_5g17420, FvH4_5g19370, FvH4_7g22080, FvH4_7g33880

Protein homeostasis > ubiquitin-proteasome system > membrane-associated protein degradation > ER-associated protein degradation (ERAD) > substrate extraction (5):
FvH4_3g02350, FvH4_6g52650, FvH4_1g06480, FvH4_2g09210, FvH4_7g27031

Protein homeostasis > ubiquitin-proteasome system > membrane-associated protein degradation > ER-associated protein degradation (ERAD) > substrate processing (5):
- FvH4_2g08030
- FvH4_6g03130
- FvH4_3g25920
- FvH4_6g47550
- FvH4_4g22670

Protein homeostasis > ubiquitin-proteasome system > membrane-associated protein degradation > ER-associated protein degradation (ERAD) > delivery to proteasome (6):
FvH4_1g10501, FvH4_2g16610, FvH4_3g42010, FvH4_4g27550, FvH4_6g28060, FvH4_6g45190
